Pathway: Th17 cell differentiation - Trichechus manatus latirostris (Florida manatee)
KEGG pathway tmu04659
Organism: Trichechus manatus latirostris (Florida manatee) (Eukaryotes > Animals > Mammals > other Eutheria)
The steps and any description are KEGG's general ones. This genome's genes are matched to them by orthology.
Class: Organismal Systems > Immune system

Interleukin (IL)-17-producing helper T (Th17) cells serve as a subset of CD4+ T cells involved in epithelial cell- and neutrophil mediated immune responses against extracellular microbes and in the pathogenesis of autoimmune diseases. In vivo, Th17 differentiation requires antigen presentation and co-stimulation, and activation of antigen presenting-cells (APCs) to produce TGF-beta, IL-6, IL-1, IL-23 and IL-21. This initial activation results in the activation and up-regulation of STAT3, ROR(gamma)t and other transcriptional factors in CD4+ T cells, which bind to the promoter regions of the IL-17, IL-21 and IL-22 genes and induce IL-17, IL-21 and IL-22. In contrast, the differentiation of Th17 cells and their IL-17 expression are negatively regulated by IL-2, Th2 cytokine IL-4, IL-27 and Th1 cytokine IFN-gamma through STAT5, STAT6 and STAT1 activation, respectively. Retinoid acid and the combination of IL-2 and TGF-beta upregulate Foxp3, which also downregulates cytokines like IL-17 and IL-21. The inhibition of Th17 differentiation may serve as a protective strategy to 'fine-tune' the expression IL-17 so it does not cause excessive inflammation. Thus, balanced differentiation of Th cells is crucial for immunity and host protection.

Interactions and regulation (reference wiring, genes placed by orthology)
  Key: -> activation, -| inhibition, => induced expression, =| repressed expression, --- binding, -+- dissociation, ..> indirect effect, -/- lost interaction, ... state change.
  IL1B -> IL1R1/IL1RAP
  IL1R1/IL1RAP -> MAPK12 group (MAPK12, MAPK11, MAPK14, MAPK13); MTOR (indirect effect)
  MTOR => IRF4/101360203 [IRF4]; RORC; RORA (indirect effect)
  MAPK12 group => IRF4/101360203 [IRF4]; RORC; RORA (indirect effect)
  TGFB1 -> TGFBR1/TGFBR2
  TGFBR1/TGFBR2 -> SMAD2/SMAD3/SMAD4
  SMAD2/SMAD3/SMAD4 => RORC; RORA; IL23R/IL12RB1
  IL21 -> the complex of JAK1/JAK3 + IL21R/IL2RG
  IL6 -> the complex of JAK1/JAK2 + IL6R/IL6ST
  IL23A -> the complex of JAK2 + TYK2 + IL23R/IL12RB1
  IL21R/IL2RG -> STAT3
  STAT3 => RORC; RORA; HIF1A; IL23R/IL12RB1; IL17A; IL17F; IL21; 101355297 [IL22]/101346947 [IL22]/101347206 [IL22]
  IL6R/IL6ST -> STAT3
  IL23R/IL12RB1 -> STAT3
  CD4 --- LCK
  LCK -> 101347632 [ZAP70]
  101347632 [ZAP70] -> LAT
  LAT -> PLCG1
  LAT -> MAPK3/MAPK1; MAPK12 group; MAPK10/MAPK9/MAPK8 (indirect effect)
  PLCG1 -> D-myo-Inositol 1,4,5-trisphosphate; Diacylglycerol
  Diacylglycerol -> PRKCQ
  MAPK12 group -> JUN (phosphorylation)
  MAPK3/MAPK1 -> FOS (phosphorylation)
  MAPK10/MAPK9/MAPK8 -> JUN (phosphorylation)
  Calcium cation -> PPP3CB group (PPP3CB, PPP3CA, PPP3CC, PPP3R1, PPP3R2)
  PPP3CB group -> NFATC2/NFATC1/NFATC3 (dephosphorylation)
  NFATC2/NFATC1/NFATC3 => IL17A; IL17F; IL21; 101355297 [IL22]/101346947 [IL22]/101347206 [IL22]
  the complex of HSP90AA1 group (HSP90AA1, HSP90AB1, 101341605 [HSP90A], 101348117 [HSP90A]) + AHR -> IL17A; IL17F; IL21; 101355297 [IL22]/101346947 [IL22]/101347206 [IL22] (indirect effect)
  the complex of RORC + RORA => IL17A; IL17F; IL21; 101355297 [IL22]/101346947 [IL22]/101347206 [IL22]
  the complex of 101361451 [TRBV]/105756611 [TRBV]/101342429 [TRBV] + 111819117 [TRAV] + 101359660 [CD3E] + 101352744 [CD3G] + 101353008 [CD3D] + CD247 --- 101347632 [ZAP70]
  CHUK/IKBKB/IKBKG phosphorylates NFKBIB/NFKBIA/NFKBIE
  IL4 -> the complex of JAK1/JAK3 + IL4R/IL2RG
  IL4R/IL2RG -> STAT6
  STAT6 => GATA3
  GATA3 =| RORC
  IL27/EBI3 -> the complex of IL27RA + JAK1/JAK2 + TYK2
  IFNG -> the complex of JAK1/JAK2 + IFNGR1/IFNGR2
  IL27RA -> STAT1
  STAT1 => TBX21
  IFNGR1/IFNGR2 -> STAT1
  TBX21 -| RUNX1
  RUNX1 => RORC
  SMAD2/SMAD3/SMAD4 => FOXP3
  IL2 -> the complex of JAK1/JAK3 + IL2RA/IL2RB/IL2RG
  Retinoate -> the complex of RARA + RXRA/RXRB/RXRG (indirect effect)
  the complex of RARA + RXRA/RXRB/RXRG => FOXP3
  IL2RA/IL2RB/IL2RG -> 101343407 [STAT5A]/101354148 [STAT5B]
  101343407 [STAT5A]/101354148 [STAT5B] => FOXP3
  FOXP3 --- RUNX1
  FOXP3 -| RORC
  RORC => IL17A; IL17F; IL21; 101355297 [IL22]/101346947 [IL22]/101347206 [IL22]

Genes
  IL1B (101359415): interleukin-1 beta [K04519]
  IL1R1 (101358013): interleukin 1 receptor type I [K04386]
  IL1RAP (101349040): interleukin 1 receptor accessory protein [K04723]
  MAPK12 (101352466): p38 MAP kinase [K04441; EC 2.7.11.24]
  MAPK11 (101347350): p38 MAP kinase [K04441; EC 2.7.11.24]
  MAPK14 (101361614): p38 MAP kinase [K04441; EC 2.7.11.24]
  MAPK13 (101361872): p38 MAP kinase [K04441; EC 2.7.11.24]
  MTOR (101343808): serine/threonine-protein kinase mTOR [K07203; EC 2.7.11.1]
  IRF4 (101350000): interferon regulatory factor 4 isoform X1 [K09445]
  101360203: interferon regulatory factor 4-like [K09445]
  TGFB1 (101342543): transforming growth factor beta-1 isoform X2 [K13375]
  TGFBR1 (101359953): TGF-beta receptor type-1 [K04674; EC 2.7.11.30]
  TGFBR2 (101354258): TGF-beta receptor type-2 [K04388; EC 2.7.11.30]
  SMAD2 (101348656): mothers against decapentaplegic homolog 2 isoform X1 [K04500]
  SMAD3 (101344857): mothers against decapentaplegic homolog 3 [K23605]
  SMAD4 (101358763): mothers against decapentaplegic homolog 4 [K04501]
  IL21 (101360445): interleukin-21 isoform X2 [K05434]
  IL21R (101355640): interleukin-21 receptor isoform X2 [K05075]
  IL2RG (101359472): cytokine receptor common subunit gamma isoform X1 [K05070]
  JAK1 (101346613): tyrosine-protein kinase JAK1 [K11217; EC 2.7.10.2]
  JAK3 (101345231): tyrosine-protein kinase JAK3 [K11218; EC 2.7.10.2]
  IL6 (101351590): interleukin-6 [K05405]
  IL6R (101356003): interleukin-6 receptor subunit alpha isoform X1 [K05055]
  IL6ST (101353064): interleukin-6 receptor subunit beta isoform X1 [K05060]
  JAK2 (101354918): tyrosine-protein kinase JAK2 [K04447; EC 2.7.10.2]
  IL23A (101349206): interleukin-23 subunit alpha isoform X1 [K05426]
  IL23R (101349918): interleukin-23 receptor [K05065]
  IL12RB1 (101351266): interleukin-12 receptor subunit beta-1 [K05063]
  TYK2 (101357635): non-receptor tyrosine-protein kinase TYK2 [K11219; EC 2.7.10.2]
  STAT3 (101342651): signal transducer and activator of transcription 3 isoform X3 [K04692]
  RORC (101361317): nuclear receptor ROR-gamma isoform X1 [K08534]
  RORA (101347664): nuclear receptor ROR-alpha [K08532]
  HIF1A (101347136): hypoxia-inducible factor 1-alpha isoform X1 [K08268]
  101341605: heat shock protein HSP 90-alpha-like isoform X1 [K04079]
  101348117: LOW QUALITY PROTEIN: heat shock protein HSP 90-alpha-like [K04079]
  HSP90AA1 (101349955): heat shock protein HSP 90-alpha isoform X1 [K04079]
  HSP90AB1 (101343785): heat shock protein HSP 90-beta [K04079]
  AHR (101351498): aryl hydrocarbon receptor [K09093]
  IL17A (101358445): interleukin-17A [K05489]
  IL17F (101361825): interleukin-17F [K05494]
  101355297: interleukin-22 [K05445]
  101346947: interleukin-22-like [K05445]
  101347206: interleukin-22-like [K05445]
  101343312: HLA class II histocompatibility antigen, DM alpha chain isoform X1 [K06752]
  101343065: HLA class II histocompatibility antigen, DO alpha chain [K06752]
  101344101: LOW QUALITY PROTEIN: boLa class II histocompatibility antigen, DQB*0101 beta chain-like [K06752]
  101345015: boLa class II histocompatibility antigen, DQB*0101 beta chain-like [K06752]
  101361245: LOW QUALITY PROTEIN: DLA class II histocompatibility antigen, DR-1 beta chain-like [K06752]
  101342567: HLA class II histocompatibility antigen, DP beta 1 chain [K06752]
  101342817: HLA class II histocompatibility antigen, DP alpha 1 chain isoform X2 [K06752]
  101342571: HLA class II histocompatibility antigen, DP beta 1 chain-like [K06752]
  101343573: HLA class II histocompatibility antigen, DM beta chain [K06752]
  101345267: HLA class II histocompatibility antigen, DQ alpha 2 chain-like [K06752]
  101345522: HLA class II histocompatibility antigen, DR alpha chain [K06752]
  101348755: HLA class II histocompatibility antigen, DP alpha 1 chain-like [K06752]
  CD4 (101343648): T-cell surface glycoprotein CD4 isoform X3 [K06454]
  LCK (101358037): tyrosine-protein kinase Lck isoform X2 [K05856; EC 2.7.10.2]
  101359660: T-cell surface glycoprotein CD3 epsilon chain isoform X1 [K06451]
  101352744: T-cell surface glycoprotein CD3 gamma chain isoform X1 [K06452]
  111819117: uncharacterized protein LOC111819117 [K10784]
  101361451: LOW QUALITY PROTEIN: uncharacterized protein LOC101361451 [K10785]
  105756611: uncharacterized protein LOC105756611 [K10785]
  101342429: uncharacterized protein LOC101342429 [K10785]
  CD247 (101345999): T-cell surface glycoprotein CD3 zeta chain isoform X1 [K06453]
  101353008: T-cell surface glycoprotein CD3 delta chain isoform X1 [K06450]
  101347632: tyrosine-protein kinase ZAP-70 [K07360; EC 2.7.10.2]
  LAT (101356413): linker for activation of T-cells family member 1 isoform X2 [K07362]
  PLCG1 (101359597): 1-phosphatidylinositol 4,5-bisphosphate phosphodiesterase gamma-1 isoform X2 [K01116; EC 3.1.4.11]
  PPP3CB (101353424): serine/threonine-protein phosphatase 2B catalytic subunit beta isoform isoform X2 [K04348; EC 3.1.3.16]
  PPP3CA (101357894): serine/threonine-protein phosphatase 2B catalytic subunit alpha isoform isoform X1 [K04348; EC 3.1.3.16]
  PPP3CC (101347440): serine/threonine-protein phosphatase 2B catalytic subunit gamma isoform [K04348; EC 3.1.3.16]
  PPP3R1 (101343394): calcineurin subunit B type 1 isoform X2 [K06268]
  PPP3R2 (101355330): calcineurin subunit B type 2 [K06268]
  NFATC1 (101359059): nuclear factor of activated T-cells, cytoplasmic 1 isoform X1 [K04446]
  NFATC2 (101355751): nuclear factor of activated T-cells, cytoplasmic 2 isoform X2 [K17332]
  NFATC3 (101352434): nuclear factor of activated T-cells, cytoplasmic 3 isoform X1 [K17333]
  PRKCQ (101355872): novel protein kinase C theta type [K18052; EC 2.7.11.13]
  CHUK (101341290): inhibitor of nuclear factor kappa-B kinase subunit alpha isoform X1 [K04467; EC 2.7.11.10]
  IKBKB (101351256): inhibitor of nuclear factor kappa-B kinase subunit beta isoform X1 [K07209; EC 2.7.11.10]
  IKBKG (101347574): NF-kappa-B essential modulator isoform X1 [K07210]
  NFKBIA (101355353): NF-kappa-B inhibitor alpha [K04734]
  NFKBIB (101357924): NF-kappa-B inhibitor beta [K02581]
  NFKBIE (101344638): NF-kappa-B inhibitor epsilon [K05872]
  NFKB1 (101351866): nuclear factor NF-kappa-B p105 subunit isoform X1 [K02580]
  RELA (101361706): transcription factor p65 [K04735]
  MAPK3 (101340589): mitogen-activated protein kinase 1/3 [K04371; EC 2.7.11.24]
  MAPK1 (101358526): mitogen-activated protein kinase 1/3 [K04371; EC 2.7.11.24]
  FOS (101357016): proto-oncogene c-Fos [K04379]
  MAPK10 (101351734): mitogen-activated protein kinase 8/9/10 (c-Jun N-terminal kinase) [K04440; EC 2.7.11.24]
  MAPK9 (101351967): mitogen-activated protein kinase 8/9/10 (c-Jun N-terminal kinase) [K04440; EC 2.7.11.24]
  MAPK8 (101343546): mitogen-activated protein kinase 8/9/10 (c-Jun N-terminal kinase) [K04440; EC 2.7.11.24]
  JUN (101361653): transcription factor AP-1 [K04448]
  IL4 (101341010): interleukin-4 [K05430]
  IL4R (101351007): interleukin-4 receptor subunit alpha [K05071]
  STAT6 (101343014): signal transducer and activator of transcription 6 [K11225]
  GATA3 (101354015): trans-acting T-cell-specific transcription factor GATA-3 isoform X2 [K17895]
  RUNX1 (101357079): runt-related transcription factor 1 [K08367]
  IL27 (101361466): interleukin-27 subunit alpha [K22629]
  EBI3 (101361948): interleukin-27 subunit beta [K24476]
  IL27RA (101348230): interleukin-27 receptor subunit alpha isoform X2 [K19598]
  IFNG (101346429): interferon gamma [K04687]
  IFNGR1 (101345582): interferon gamma receptor 1 isoform X1 [K05132]
  IFNGR2 (101361970): interferon gamma receptor 2 [K05133]
  STAT1 (101357916): signal transducer and activator of transcription 1-alpha/beta [K11220]
  TBX21 (101346659): T-box transcription factor TBX21 [K10166]
  IL2 (101360180): interleukin-2 [K05429]
  IL2RA (101342095): interleukin-2 receptor subunit alpha [K05068]
  IL2RB (101344371): interleukin-2 receptor subunit beta [K05069]
  101343407: signal transducer and activator of transcription 5A isoform X1 [K11223]
  101354148: signal transducer and activator of transcription 5B [K11224]
  FOXP3 (101361863): forkhead box protein P3 isoform X1 [K10163]
  RARA (101340976): retinoic acid receptor alpha isoform X3 [K08527]
  RXRA (101353449): retinoic acid receptor RXR-alpha [K08524]
  RXRB (101349083): retinoic acid receptor RXR-beta isoform X2 [K08525]
  RXRG (101357073): retinoic acid receptor RXR-gamma [K08526]

Compounds on the reference map, across all species
Calcium cation; Diacylglycerol; Retinoate; D-myo-Inositol 1,4,5-trisphosphate

Related pathways
  MAPK signaling pathway; Calcium signaling pathway; NF-kappa B signaling pathway; HIF-1 signaling pathway; TGF-beta signaling pathway; Cell adhesion molecules; Toll-like receptor signaling pathway; JAK-STAT signaling pathway; T cell receptor signaling pathway; Inflammatory bowel disease; Rheumatoid arthritis
